Glycolysis in Brunnivagina elsteri CCALA 953

Class: Carbohydrate degradation. Proteins placed by automatic annotation (unreviewed entries).

Sub-pathway: D-glyceraldehyde 3-phosphate and glycerone phosphate from D-glucose
Step 2 of 4: glucose-6-phosphate isomerase (EC 5.3.1.9). Genes: pgi (CK510_22045, A0A2A2TDW8)
  alpha-D-glucose 6-phosphate = beta-D-fructose 6-phosphate [RHEA:11816]
Step 3 of 4: 6-phosphofructokinase (EC 2.7.1.11). Genes: pfkA (CK510_28645, A0A2A2TAT5)
  beta-D-fructose 6-phosphate + ATP = beta-D-fructose 1,6-bisphosphate + ADP + H(+) [RHEA:16109]
Step 4 of 4: fructose-bisphosphate aldolase (EC 4.1.2.13). Genes: fba (CK510_26405, A0A2A2TBJ6)
  beta-D-fructose 1,6-bisphosphate = D-glyceraldehyde 3-phosphate + dihydroxyacetone phosphate [RHEA:14729]

Sub-pathway: D-glyceraldehyde 3-phosphate from glycerone phosphate
Step 1 of 1: triose-phosphate isomerase (EC 5.3.1.1). Genes: tpiA (CK510_17075, A0A2A2TGI9)
  D-glyceraldehyde 3-phosphate = dihydroxyacetone phosphate [RHEA:18585]

Sub-pathway: pyruvate from D-glyceraldehyde 3-phosphate
Step 2 of 5: phosphoglycerate kinase (EC 2.7.2.3). Genes: pgk (CK510_26835, A0A2A2TBN8)
  (2R)-3-phosphoglycerate + ATP = (2R)-3-phospho-glyceroyl phosphate + ADP [RHEA:14801]
Step 3 of 5: phosphoglycerate mutase (2,3-diphosphoglycerate-dependent) (EC 5.4.2.11); phosphoglycerate mutase (2,3-diphosphoglycerate-independent) (EC 5.4.2.12). Genes: gpmA (CK510_27965, A0A2A2TB37), gpmI (CK510_12545, A0A2A2TJ19)
  (2R)-2-phosphoglycerate = (2R)-3-phosphoglycerate [RHEA:15901]
Step 4 of 5: phosphopyruvate hydratase (EC 4.2.1.11). Genes: eno (CK510_27460, A0A2A2TBC3)
  (2R)-2-phosphoglycerate = phosphoenolpyruvate + H2O [RHEA:10164]
Step 5 of 5: pyruvate kinase (EC 2.7.1.40). Genes: CK510_30000 (A0A2A2T9X3), CK510_26025 (A0A2A2TBP4), CK510_22255 (A0A2A2TE35), pyk (CK510_20290, A0A2A2TEZ3)
  pyruvate + ATP = phosphoenolpyruvate + ADP + H(+) [RHEA:18157]

Not placed at a step:
Other members. Genes: CK510_23065 (A0A2A2TDF2)
